A KEGG organism pathway
Organism: Corynebacterium doosanense (Prokaryotes > Bacteria > Actinomycetota > Corynebacterium)
Derived from the reference map by orthology, which does not show that the pathway is active here.

Reactions
* Propanoyl-CoA <=> Propenoyl-CoA. Propanoyl-CoA + Oxygen <=> Propenoyl-CoA + Hydrogen peroxide (R12356, EC 1.3.3.6). Catalysed by acyl-CoA oxidase: CDOO_09020.
* Propenoyl-CoA <=> 3-Hydroxypropionyl-CoA. 3-Hydroxypropionyl-CoA <=> Propenoyl-CoA + H2O (R03045, EC 4.2.1.17). Catalysed by 3-hydroxyacyl-CoA dehydrogenase / enoyl-CoA hydratase / 3-hydroxybutyryl-CoA epimerase: CDOO_04705.
* beta-Alanine <=> 3-Oxopropanoate. beta-Alanine + 2-Oxoglutarate <=> 3-Oxopropanoate + L-Glutamate (R00908, EC 2.6.1.55). Catalysed by taurine---2-oxoglutarate transaminase: CDOO_12985.
* beta-Alanine => Pantothenate. ATP + (R)-Pantoate + beta-Alanine <=> AMP + Diphosphate + Pantothenate (R02473, EC 6.3.2.1). Catalysed by pantoate--beta-alanine ligase: CDOO_11685.

Name of this pathway: beta-Alanine metabolism - Corynebacterium doosanense
KEGG pathway cdo00410
Class: Metabolism > Metabolism of other amino acids
